AGORA2 Erysipelatoclostridium ramosum ERR1203924: Purine synthesis
Organism: Erysipelatoclostridium ramosum ERR1203924
11 reactions and 11 genes.

1. adenylsuccinate lyase (ADSL1r), EC 4.3.2.2
   N6-(1,2-Dicarboxyethyl)-AMP <-> AMP + Fumarate  (cytosol)
   Genes: ERR1203924.contigs.RAST.CDS.2360

2. adenylosuccinate lyase (ADSL2r), EC 4.3.2.2
   (S)-2-[5-Amino-1-(5-phospho-D-ribosyl)imidazole-4-carboxamido]succinate <-> 5-Amino-1-(5-Phospho-D-ribosyl)imidazole-4-carboxamide + Fumarate  (cytosol)
   Genes: ERR1203924.contigs.RAST.CDS.2360

3. Phosphoribosylaminoimidazolecarboxamide Formyltransferase (AICART), EC 2.1.2.3
   10-Formyltetrahydrofolate + 5-Amino-1-(5-Phospho-D-ribosyl)imidazole-4-carboxamide <-> 5-Formamido-1-(5-phospho-D-ribosyl)imidazole-4-carboxamide + 5,6,7,8-Tetrahydrofolate  (cytosol)
   Genes: ERR1203924.contigs.RAST.CDS.2357 and ERR1203924.contigs.RAST.CDS.2357

4. IMP Cyclohydrolase (IMPC), EC 2.1.2.3, 3.5.4.10
   Water + IMP <-> 5-Formamido-1-(5-phospho-D-ribosyl)imidazole-4-carboxamide  (cytosol)
   Genes: ERR1203924.contigs.RAST.CDS.2357 and ERR1203924.contigs.RAST.CDS.2357

5. Glutamine Phosphoribosyldiphosphate Amidotransferase (GLUPRT), EC 2.4.2.14
   L-glutamine + Water + 5-Phospho-alpha-D-ribose 1-diphosphate -> L-glutamate + Diphosphate + 5-Phospho-beta-D-ribosylamine  (cytosol)
   Genes: ERR1203924.contigs.RAST.CDS.306 or ERR1203924.contigs.RAST.CDS.2610

6. phosphoribosylglycinamide synthetase (PRAGS), EC 6.3.4.13
   ATP + Glycine + 5-Phospho-beta-D-ribosylamine -> ADP + N1-(5-Phospho-D-ribosyl)glycinamide + proton + hydrogenphosphate  (cytosol)
   Genes: ERR1203924.contigs.RAST.CDS.2358

7. phosphoribosylglycinamide formyltransferase, irreversible (GARFTi), EC 2.1.2.2
   10-Formyltetrahydrofolate + N1-(5-Phospho-D-ribosyl)glycinamide -> N2-Formyl-N1-(5-phospho-D-ribosyl)glycinamide + proton + 5,6,7,8-Tetrahydrofolate  (cytosol)
   Genes: ERR1203924.contigs.RAST.CDS.2356

8. Phosphoribosylformylglycinamidine Synthase (PRFGS), EC 6.3.5.3
   ATP + N2-Formyl-N1-(5-phospho-D-ribosyl)glycinamide + L-glutamine + Water -> ADP + 2-(Formamido)-N1-(5-phospho-D-ribosyl)acetamidine + L-glutamate + proton + hydrogenphosphate  (cytosol)
   Genes: ERR1203924.contigs.RAST.CDS.2359 and unknown gene and ERR1203924.contigs.RAST.CDS.2359

9. phosphoribosylaminoimidazole synthase (PRAIS), EC 6.3.3.1
   ATP + 2-(Formamido)-N1-(5-phospho-D-ribosyl)acetamidine -> ADP + 5-amino-1-(5-phospho-D-ribosyl)imidazole + 2 proton + hydrogenphosphate  (cytosol)
   Genes: ERR1203924.contigs.RAST.CDS.2355 or ERR1203924.contigs.RAST.CDS.3086

10. Phosphoribosylaminoimidazole carboxylase (AIRC4), EC 4.1.1.21
   5-amino-1-(5-phospho-D-ribosyl)imidazole + ATP + Bicarbonate -> 5-amino-1-(5-phospho-D-ribosyl)imidazole-4-carboxylate + ADP + proton + hydrogenphosphate  (cytosol)
   Genes: ERR1203924.contigs.RAST.CDS.2353 and unknown gene

11. phosphoribosylaminoimidazolesuccinocarboxamide synthase (PRASCSi), EC 6.3.2.6
   5-amino-1-(5-phospho-D-ribosyl)imidazole-4-carboxylate + L-aspartate + ATP -> (S)-2-[5-Amino-1-(5-phospho-D-ribosyl)imidazole-4-carboxamido]succinate + ADP + proton + hydrogenphosphate  (cytosol)
   Genes: ERR1203924.contigs.RAST.CDS.2354